Protein translocation > chloroplast > thylakoid membrane SRP insertion system
Gossypium hirsutum, MapMan bin assignment (PLAZA 5.0)

Identifier: 23.1.7
Parent bin: Protein translocation > chloroplast
Child terms with annotated genes: Protein translocation > chloroplast > thylakoid membrane SRP insertion system > TIC-to-SRP handover factor (LTD) (4); Protein translocation > chloroplast > thylakoid membrane SRP insertion system > stromal sorting factor (STIC2) (4); Protein translocation > chloroplast > thylakoid membrane SRP insertion system > SRP43-SRP54 transit complex (4); Protein translocation > chloroplast > thylakoid membrane SRP insertion system > SRP receptor protein (cpFtsY) (2); Protein translocation > chloroplast > thylakoid membrane SRP insertion system > membrane insertase (ALB3/ALB4) (4)

Protein translocation > chloroplast > thylakoid membrane SRP insertion system > TIC-to-SRP handover factor (LTD) (4):
- Gohir.D05G366500
- Gohir.D01G064800
- Gohir.A04G019300
- Gohir.A01G077300

Protein translocation > chloroplast > thylakoid membrane SRP insertion system > stromal sorting factor (STIC2) (4):
- Gohir.A05G053000
- Gohir.A07G027300
- Gohir.D05G054601
- Gohir.D07G031300

Protein translocation > chloroplast > thylakoid membrane SRP insertion system > SRP43-SRP54 transit complex (4):
- Gohir.A04G061900
- Gohir.A03G206700
- Gohir.D02G228100
- Gohir.D04G098700

Protein translocation > chloroplast > thylakoid membrane SRP insertion system > SRP receptor protein (cpFtsY) (2):
- Gohir.A11G086300
- Gohir.D11G090500

Protein translocation > chloroplast > thylakoid membrane SRP insertion system > membrane insertase (ALB3/ALB4) (4):
Gohir.A03G040700 Gohir.A12G146500 Gohir.D03G127400 Gohir.D12G151100
